lipid-dependent phytate biosynthesis II (via Ins(1,3,4)P3)

Organism: Zea mays NC350
Source: MaizeGDB_E2P2_NC350 E2P2 pathway table (computationally predicted pathway/genome database)

Reaction steps:
1. D-myo-inositol (1,3,4)-trisphosphate + ATP => H+ + D-myo-inositol (1,3,4,6)-tetrakisphosphate + ADP (EC 2.7.1.159; 2.7.1.133-RXN)
   no enzyme is linked to this step in the database
2. D-myo-inositol (1,3,4,6)-tetrakisphosphate + ATP => H+ + 1D-myo-inositol (1,2,3,4,6)-pentakisphosphate + ADP (EC 2.7.1; RXN-7185)
   no enzyme is linked to this step in the database
3. 1D-myo-inositol (1,2,3,4,6)-pentakisphosphate + ATP => H+ + phytate + ADP (EC 2.7.1.140; RXN-7186)
   no enzyme is linked to this step in the database
4. D-myo-inositol (1,3,4)-trisphosphate + ATP => H+ + D-myo-inositol (1,3,4,5)-tetrakisphosphate + ADP (EC 2.7.1.159; 2.7.1.139-RXN)
   enzyme: inositol-1,3,4-trisphosphate 5/6-kinase, encoded by Zm00036ab019510, Zm00036ab024910, Zm00036ab025790, Zm00036ab040450, Zm00036ab057640, Zm00036ab099050, Zm00036ab100100, Zm00036ab100110, Zm00036ab173500, Zm00036ab174600, Zm00036ab191670, Zm00036ab221220, Zm00036ab246890, Zm00036ab292810, Zm00036ab328440, Zm00036ab330960, Zm00036ab410160
5. D-myo-inositol (1,3,4,5)-tetrakisphosphate + ATP => H+ + D-myo-inositol 1,3,4,5,6-pentakisphosphate + ADP (EC 2.7.1.151; RXN-7184)
   enzyme: inositol-polyphosphate multikinase, encoded by Zm00036ab248390, Zm00036ab292790, Zm00036ab396150
6. D-myo-inositol (1,3,4,6)-tetrakisphosphate + ATP => H+ + D-myo-inositol 1,3,4,5,6-pentakisphosphate + ADP (EC 2.7.1.140; 2.7.1.140-RXN)
   enzyme: inositol-tetrakisphosphate 5-kinase, encoded by Zm00036ab248390, Zm00036ab292790, Zm00036ab396150
   follows step 1
7. ATP + D-myo-inositol 1,3,4,5,6-pentakisphosphate => ADP + phytate + H+ (EC 2.7.1.158; RXN-7163)
   enzyme: inositol-pentakisphosphate 2-kinase, encoded by Zm00036ab069610, Zm00036ab300360, Zm00036ab445350
   follows step 5

Genes (23): Zm00036ab019510, Zm00036ab024910, Zm00036ab025790, Zm00036ab040450, Zm00036ab057640, Zm00036ab099050, Zm00036ab100100, Zm00036ab100110, Zm00036ab173500, Zm00036ab174600, Zm00036ab191670, Zm00036ab221220, Zm00036ab246890, Zm00036ab292810, Zm00036ab328440, Zm00036ab330960, Zm00036ab410160, Zm00036ab248390, Zm00036ab292790, Zm00036ab396150, Zm00036ab069610, Zm00036ab300360, Zm00036ab445350

Identifier: PWY-4562
Synonyms: lipid-dependent phytic acid biosynthesis II (via Ins(1,3,4)P3); lipid-dependent InsP6 biosynthesis II (via Ins(1,3,4)P3)
Pathway class: Cyclitol Degradation; Cyclitols Biosynthesis
Linked pathways: D-myo-inositol 1,3,4,5,6-pentakisphosphate -> lipid-dependent phytate biosynthesis I (via Ins(1,4,5)P3)

Summary (from the reference record of this pathway):
General Information: Phytate (phytic acid) is the most abundant myo-inositol phosphate (hexakisphosphate) in plant cells. Phytate serves as a storage form of myo-inositol, phosphate and mineral nutrients for utilization during seed germination and seedling growth. It is deposited within single-membrane storage organelles referred to as protein bodies and is usually present as mixed complexes with minerals (K+, Mg2+, Ca2+, Fe2+, Zn2+) known as phytin [PMID 11590064, 8744268]. Up to 80% of the total seed phosphorus is stored in phytin [PMID 15700415]. Although phytate is found in large quantities in seeds, it is also present in other plant tissues and organs such as pollen, roots, tuber and turions (for review see [PMID 14568069]). The potential of phytate to form very stable complexes with mineral and proteins confers upon this molecule its notorious antinutritional properties. Humans and monogastric animals lack the hydrolytic phytases in their digestive tract. Therefore, the high concentrations of phytate in food grains and its ability to chelate mineral cations compromise mineral absorption. Undigested phytate in animal waste also contributes to eutrophication and environmental phosphorus pollution [PMID 11590064, 11906835]. Currently, little is known of the biosynthesis of phytate. There appears to be several routes of synthesis: a lipid-dependent route which uses Ins(1,4,5)P3 produced from phosphatidylinositol 4,5-biphosphate hydrolysis by phospholipase C (see phospholipases), and a lipid-independent route relying on the phosphorylation of myo-inositol or Ins(3)P. This Pathway in Plants: In this pathway, phytate is also obtained from the successive phosphorylation of Ins(1,4,5)P3 released from PtdIns(4,5)P2 (phosphatidylinositol 4,5-biphosphate) by the action of a specific phospholipase C, as is the case in lipid-dependent phytate biosynthesis I (via Ins(1,4,5)P3). The utilization of lipid-derived Ins(1,4,5)P3, however, is indirect in that it first requires the conversion of Ins(1,4,5)P3 to Ins(1,3,4)P3. This presumably occurs through the action of a 3-kinase which produces Ins(1,3,4,5)P4, which is then hydrolyzed by a 5-phosphatase to produce Ins(1,3,4)P3 [PMID 14568069]. Ins(1,3,4)P3 is then converted by a type of Ins trisphosphate kinases which do not recognize Ins(1,4,5)P3 as substrate: an Ins(1,3,4)P3 5-/6-kinase. The following phosphorylation steps are catalyzed by the same enzymes used in lipid-dependent phytate biosynthesis I (via Ins(1,4,5)P3): an Ins(1,4,5)P3 3-/5-/6-kinase, which in Arabidopsis thaliana is encoded by two genes, AtIPK2α andAtIPK2β; and an inositol polyphosphate 2-kinase, encoded by the Arabidopsis AtIPK1 gene. All of these proteins can catalyze the conversion of several inositol phosphates.
